L-lysine degradation via saccharopine pathway in Elsinoe ampelina

Class: Amino-acid degradation. Proteins placed by automatic annotation (unreviewed entries).

Other members. Genes: BDZ85DRAFT_267838 (A0A6A6G2W7)
